Phytoene biosynthesis in Kocuria turfanensis

Class: Carotenoid biosynthesis. Proteins placed by automatic annotation (unreviewed entries).

Other members. Genes: KTU01_21940 (A0A512IEH0)
